One subsystem of Gut microbiome atlas model msp_1280, a genome-scale metabolic model of Elusimicrobia bacterium UBA1436 (metagenomic species pangenome msp_1280): 3 reactions.
The model file names no subsystems; reactions are grouped by the subsystem or pathway that their identifiers have in BiGG, VMH, KEGG or MetaCyc, so a group may be only a fragment of its pathway.

1. Carbonic acid hydro-lyase, EC 4.2.1.1
   H+ + H2CO3 <-> H2O + CO2  (cytosol)

2. Ammonia:(acceptor) oxidoreductase, EC 1.7.1.10, 1.7.99.1
   NADH + 2 H+ + Hydroxylamine -> H2O + NAD + NH3  (cytosol)

3. ethylnitronate:oxygen 2-oxidoreductase (nitrite-forming), EC 1.13.12.16
   O2 + FMNH2 + Ethylnitronate -> H2O + FMN + Acetaldehyde + Nitrite  (cytosol)

Subsystem: Nitrogen metabolism